One subsystem of EMBL GEMs Sulfitobacter guttiformis KCTC 32187, a genome-scale metabolic model of Sulfitobacter guttiformis KCTC 32187: 11 reactions and 9 genes.
The model file names no subsystems; reactions are grouped by the subsystem or pathway that their identifiers have in BiGG, VMH, KEGG or MetaCyc, so a group may be only a fragment of its pathway.

reaction | equation | compartment | EC | gene rule | PMID
Glycolaldehyde dehydrogenase | Glycolaldehyde + H2O + NAD+ => Glycolate + 2 H+ + NADH | cytosol | 1.2.1.21 | WP_025064265.1 | -
Methylenetetrahydrofolate dehydrogenase (NADP) | 5,10-Methylenetetrahydrofolate + NADP+ <=> 5,10-Methenyltetrahydrofolate + NADPH | cytosol | 1.5.1.5 | WP_025063023.1 | -
Methenyltetrahydrofolate cyclohydrolase | H2O + 5,10-Methenyltetrahydrofolate <=> 10-Formyltetrahydrofolate + H+ | cytosol | 3.5.4.9 | WP_025063023.1 or WP_025063024.1 | -
Tetrahydrofolate aminomethyltransferase | H2O + 5,10-Methenyltetrahydrofolate => 5-Formyltetrahydrofolate + H+ | cytosol | 2.1.2.10 | WP_025063249.1 | -
Aminomethyltransferase | 5-Formyltetrahydrofolate + H+ => H2O + 5,10-Methenyltetrahydrofolate | cytosol | 2.1.2.10 | WP_025061132.1 or WP_025061979.1 or WP_084273555.1 | -
5 formethyltetrahydrofolate cyclo ligase | 5-Formyltetrahydrofolate + ATP => ADP + 5,10-Methenyltetrahydrofolate + Phosphate | cytosol | 6.3.3.2 | WP_084273555.1 | -
5-Formyltetrahydrofolate | 5-Formyltetrahydrofolate + L-Glutamate + H+ => 5,6,7,8-Tetrahydrofolate + N-Formyl-L-glutamate | cytosol | 2.1.2.5 | - | -
Formate-tetrahydrofolate ligase | ATP + Formate + 5,6,7,8-Tetrahydrofolate => 10-Formyltetrahydrofolate + ADP + Phosphate | cytosol | 6.3.4.3 | WP_025063024.1 | -
Methylenetetrahydrofolate dehydrogenase  NAD | 5,10-Methylenetetrahydrofolate + NAD+ => 5,10-Methenyltetrahydrofolate + NADH | cytosol | 1.5.1.15 | WP_025063321.1 | -
5,10-methylenetetrahydrofolate reductase (NADH) | 2 H+ + 5,10-Methylenetetrahydrofolate + NADH => 5-Methyltetrahydrofolate + NAD+ | cytosol | 1.5.1.20 | WP_025062869.1 | -
5,10-methylenetetrahydrofolate reductase (NADH) | H+ + 5,10-Methylenetetrahydrofolate + NADH => 5-Methyltetrahydrofolate + NAD+ | cytosol | 1.5.1.20 | WP_025062869.1 | -

Genes: WP_025061132.1, WP_025061979.1, WP_084273555.1, WP_025063024.1, WP_025064265.1, WP_025063023.1, WP_025063321.1, WP_025062869.1, WP_025063249.1

Subsystem: Folate Metabolism